Organism: Candidatus Glomeribacter gigasporarum BEG34. Proteins placed by automatic annotation (unreviewed entries).

Sub-pathway: thiamine diphosphate from thiamine phosphate
Step 1 of 1: thiamine-phosphate kinase (EC 2.7.4.16). Genes: thiL (CAGGBEG34_190046, G2J7Y2)
  thiamine phosphate + ATP = thiamine diphosphate + ADP [RHEA:15913]

Pathway: thiamine diphosphate biosynthesis (cofactor biosynthesis) in Candidatus Glomeribacter gigasporarum BEG34.
